Organism: Solanum tuberosum
Source: MapMan bin assignment (PLAZA 5.0)

Cytosolic alpha-glucan phosphorylase (1):
- LOC102578187 (glycogen phosphorylase 1-like)

MapMan bin: Carbohydrate metabolism > starch metabolism > degradation > maltose metabolism
Identifier: 3.2.3.5
Parent bin: Carbohydrate metabolism > starch metabolism > degradation
Child terms with annotated genes: Carbohydrate metabolism > starch metabolism > degradation > maltose metabolism > cytosolic alpha-glucan phosphorylase (1)
